Saccharococcus caldoxylosilyticus ER4B
======================================

Carbohydrate-active enzymes of this genome, by CAZy family (locus or protein name [GenBank protein]).
Taxonomy ID: 81408
Lineage: cellular organisms; Bacteria; Bacillati; Bacillota; Bacilli; Caryophanales; Anoxybacillaceae; Parageobacillus
Glycoside Hydrolases (GH) in 41 proteins; GlycosylTransferases (GT) in 27 proteins; Carbohydrate Esterases (CE) in 9 proteins; Carbohydrate-Binding Modules (CBM) in 20 proteins

GH1
  BV455_03650 (Gmud_2) [QXJ40277.1]
  BV455_02048 (BglC) [QXJ38704.1]
  BV455_00509 (Gmud_1) [QXJ37247.1]
  BV455_03071 (BglH) [QXJ39705.1]
GH2
  BV455_03274 (UidA) [QXJ39908.1]
  BV455_02016 (CsxA) [QXJ38672.1]
GH3
  BV455_00358 (YbbD) [QXJ37096.1]
  BV455_02002 (Bglx_1) [QXJ38658.1]
  BV455_03485 (Bglx_2) [QXJ40112.1]
GH4
  BV455_01411 (MalH) [QXJ38123.1]
  BV455_00503 (LicH) [QXJ37241.1]
GH5+CBM27
  BV455_01549 [QXJ38243.1]
GH13
  BV455_03796 (TreA) [QXJ40422.1]
  BV455_01053 [QXJ37790.1]
  BV455_01202 (Mall_3) [QXJ37939.1]
  BV455_03487 (Mall_4) [QXJ40114.1]
  BV455_00919 (Mall_1) (fragment) [QXJ37657.1]
  BV455_01147 (Mall_2) [QXJ37884.1]
GH13+CBM20
  BV455_01051 (CgT) [QXJ37788.1]
GH23
  BV455_00974 (SlT) [QXJ37711.1]
GH31
  BV455_01047 (YicI) [QXJ37784.1]
GH32
  BV455_01860 (ScrB) [QXJ38516.1]
GH36
  BV455_03267 (Rafa_2) [QXJ39901.1]
  BV455_01546 (Rafa_1) [QXJ38240.1]
GH38
  BV455_00336 (MngB) [QXJ37074.1]
GH43
  BV455_03273 [QXJ39907.1]
GH73
  BV455_02094 (Lytb_2) [QXJ38750.1]
  BV455_04069 (MepM) [QXJ40692.1]
GH78
  BV455_03766 [QXJ40392.1]
GH94
  BV455_03486 [QXJ40113.1]
GH113
  BV455_01541 [QXJ38235.1]
GH130
  BV455_02012 [QXJ38668.1]
GH170
  BV455_03507 [QXJ40134.1]
GH171
  BV455_00357 [QXJ37095.1]
GH176
  BV455_00923 [QXJ37661.1]
GHnc
  BV455_00173 [QXJ36911.1]
GT2
  BV455_01865 [QXJ38521.1]
  BV455_02662 [QXJ39297.1]
  BV455_02172 (Ykot_2) [QXJ38828.1]
  BV455_02115 [QXJ38771.1]
  BV455_00217 (Ykot_1) [QXJ36955.1]
  BV455_03351 (CsbB) [QXJ39978.1]
GT4
  BV455_01985 (Epsd_1) [QXJ38641.1]
  BV455_02096 (Pimb_2) [QXJ38752.1]
  BV455_01993 (PglJ) [QXJ38649.1]
  BV455_01389 (Pimb_1) [QXJ38101.1]
  BV455_03232 (Pimb_3) [QXJ39866.1]
  BV455_02100 (Epsd_2) [QXJ38756.1]
GT5
  BV455_02455 (GlgA) [QXJ39090.1]
GT8
  BV455_01298 (GspA) [QXJ38010.1]
GT26
  BV455_02099 (TagA) [QXJ38755.1]
GT28
  BV455_01525 (Ugtp_1) [QXJ38219.1]
  BV455_03652 (Ugtp_2) [QXJ40279.1]
  BV455_01528 (MurG) [QXJ38222.1]
GT35
  BV455_02456 (GlgP) [QXJ39091.1]
GT51
  BV455_00105 (Pbpf_1) [QXJ36843.1]
  BV455_02531 (Pbpf_2) [QXJ39166.1]
  BV455_01891 (PbpG) [QXJ38547.1]
  BV455_03246 (PonA) [QXJ39880.1]
GT108
  BV455_02017 [QXJ38673.1]
GT119
  BV455_00744 (Ftsw_1) [QXJ37482.1]
  BV455_00787 (Ftsw_2) [QXJ37525.1]
  BV455_00967 (RodA) [QXJ37704.1]
CE4
  BV455_01612 (Pdaa_4) [QXJ38293.1]
  BV455_01527 (Pdaa_3) [QXJ38221.1]
  BV455_00603 (Pdaa_1) [QXJ37341.1]
  BV455_03480 [QXJ40107.1]
  BV455_00042 [QXJ36783.1]
  BV455_01311 (Pdaa_2) [QXJ38023.1]
CE7
  BV455_01548 (CaH) [QXJ38242.1]
CE9
  BV455_03131 (NagA) [QXJ39765.1]
CE14
  BV455_03231 (Mca_2) [QXJ39865.1]
CBM34+GH13
  BV455_01054 (NplT) [QXJ37791.1]
CBM48+GH13
  BV455_02452 (GlgB) [QXJ39087.1]
CBM50
  BV455_04000 (Sleb_5) [QXJ40626.1]
  BV455_00868 (Sleb_3) [QXJ37606.1]
  BV455_00047 (Sleb_1) [QXJ36788.1]
  BV455_00511 (Sleb_2) [QXJ37249.1]
  BV455_02959 (IaP) [QXJ39593.1]
  BV455_02253 (Yoch_2) [QXJ38907.1]
  BV455_02702 (SpoviD) [QXJ39336.1]
  BV455_02746 (SafA) [QXJ39380.1]
  BV455_03164 [QXJ39798.1]
  BV455_00524 (YneA) [QXJ37262.1]
  BV455_03481 (Ykud_2) [QXJ40108.1]
CBM50+CBM50+CBM50
  BV455_00552 (Lyte_1) [QXJ37290.1]
CBM50+CBM50+CBM50+GH18
  BV455_03002 (Yaah_2) [QXJ39636.1]
CBM50+CBM50+GH18
  BV455_01763 (Yaah_1) [QXJ38425.1]
CBM68+CBM48+GH13
  BV455_02507 (AmyX) [QXJ39142.1]